3-deoxy-D-manno-octulosonate biosynthesis in Geomonas limicola

Class: Carbohydrate biosynthesis. Proteins placed by automatic annotation (unreviewed entries).

Sub-pathway: 3-deoxy-D-manno-octulosonate from D-ribulose 5-phosphate
Step 2 of 3: 3-deoxy-8-phosphooctulonate synthase (EC 2.5.1.55). Genes: kdsA (GMLC_25670, A0A6V8N8U5)
  D-arabinose 5-phosphate + phosphoenolpyruvate + H2O = 3-deoxy-alpha-D-manno-2-octulosonate-8-phosphate + phosphate [RHEA:14053]
